A KEGG organism pathway
Organism: Anaerocolumna chitinilytica (Prokaryotes > Bacteria > Clostridia > Anaerocolumna)
Genes are placed on KEGG's reference pathway by orthology. The organism may not use every step.

Reaction sequence 1
1. D-Glucose 1-phosphate => dTDP-glucose. dTTP + D-Glucose 1-phosphate <=> Diphosphate + dTDP-glucose (R02328, EC 2.7.7.24). Catalysed by glucose-1-phosphate thymidylyltransferase: bsdcttw_39390.
2. dTDP-glucose => dTDP-4-oxo-6-deoxy-D-glucose. dTDP-glucose <=> dTDP-4-oxo-6-deoxy-D-glucose + H2O (R06513, EC 4.2.1.46). Catalysed by dTDP-glucose 4,6-dehydratase: spsJ_1 (bsdcttw_18380), spsJ_2 (bsdcttw_39360).
3. dTDP-4-oxo-6-deoxy-D-glucose <=> dTDP-4-dehydro-beta-L-rhamnose (R06514, EC 5.1.3.13). Catalysed by dTDP-4-dehydrorhamnose 3,5-epimerase: bsdcttw_39380.
4. dTDP-4-dehydro-beta-L-rhamnose => dTDP-L-rhamnose. dTDP-L-rhamnose + NADP+ <=> dTDP-4-dehydro-beta-L-rhamnose + NADPH + H+ (R02777, EC 1.1.1.133). Catalysed by dTDP-4-dehydrorhamnose reductase: bsdcttw_49210, bsdcttw_39370.

Reaction sequence 2
1. UDP-N-acetyl-alpha-D-glucosamine => UDP-2-acetamido-2,6-dideoxy-beta-L-arabino-hexos-4-ulose. UDP-N-acetyl-alpha-D-glucosamine <=> UDP-2-acetamido-2,6-dideoxy-beta-L-arabino-hexos-4-ulose + H2O (R09697, EC 4.2.1.115). Catalysed by UDP-N-acetylglucosamine 4,6-dehydratase: bsdcttw_26940.
2. UDP-2-acetamido-2,6-dideoxy-beta-L-arabino-hexos-4-ulose <=> UDP-2-acetamido-2,6-dideoxy-beta-L-lyxo-4-hexulose (R12553, EC 1.1.1.367). Catalysed by UDP-2-acetamido-2,6-beta-L-arabino-hexul-4-ose reductase: bsdcttw_26930, bsdcttw_26950.
3. UDP-2-acetamido-2,6-dideoxy-beta-L-lyxo-4-hexulose => UDP-2-acetamido-2,6-dideoxy-beta-L-talose. UDP-2-acetamido-2,6-dideoxy-beta-L-lyxo-4-hexulose + NADPH + H+ <=> UDP-2-acetamido-2,6-dideoxy-beta-L-talose + NADP+ (R12552, EC 1.1.1.367). Catalysed by UDP-2-acetamido-2,6-beta-L-arabino-hexul-4-ose reductase: bsdcttw_26930, bsdcttw_26950.
4. UDP-2-acetamido-2,6-dideoxy-beta-L-talose <=> UDP-N-acetyl-beta-L-fucosamine (R10676, EC 5.1.3.28). Catalysed by UDP-N-acetyl-L-fucosamine synthase: capG (bsdcttw_26870).

Reaction sequence 3 (genes listed for only part of it)
1. D-Fructose 6-phosphate => D-Mannose 6-phosphate. D-Mannose 6-phosphate <=> D-Fructose 6-phosphate (R00772, EC 5.3.1.8). Catalysed by mannose-6-phosphate isomerase: manA (bsdcttw_25180); mannose-1-phosphate guanylyltransferase / mannose-6-phosphate isomerase: bsdcttw_42540.
2. D-Mannose 6-phosphate => D-Mannose 1-phosphate. Reaction R01818. No gene is listed for this step.
3. D-Mannose 1-phosphate <=> GDP-mannose. GTP + D-Mannose 1-phosphate <=> Diphosphate + GDP-mannose (R00885, EC 2.7.7.13). Catalysed by mannose-1-phosphate guanylyltransferase / mannose-6-phosphate isomerase: bsdcttw_42540.
4. GDP-mannose => GDP-4-dehydro-6-deoxy-D-mannose. GDP-mannose <=> GDP-4-dehydro-6-deoxy-D-mannose + H2O (R00888, EC 4.2.1.47). Catalysed by GDPmannose 4,6-dehydratase: rfbD (bsdcttw_42530).
5. GDP-4-dehydro-6-deoxy-D-mannose => GDP-4-amino-4,6-dideoxy-alpha-D-mannose. GDP-4-amino-4,6-dideoxy-alpha-D-mannose + 2-Oxoglutarate <=> GDP-4-dehydro-6-deoxy-D-mannose + L-Glutamate (R10460, EC 2.6.1.102). Catalysed by perosamine synthetase: bsdcttw_45340.

Reaction sequence 4 (genes listed for only part of it)
1. UDP-N-acetyl-alpha-D-glucosamine => UDP-N-acetyl-2-amino-2-deoxy-D-glucuronate. UDP-N-acetyl-alpha-D-glucosamine + 2 NAD+ + H2O <=> UDP-N-acetyl-2-amino-2-deoxy-D-glucuronate + 2 NADH + 2 H+ (R00421, EC 1.1.1.136). Catalysed by UDP-N-acetyl-D-glucosamine/UDP-N-acetyl-D-galactosamine dehydrogenase: wbtE (bsdcttw_27050).
2. UDP-N-acetyl-2-amino-2-deoxy-D-glucuronate <=> UDP-N-acetyl-D-galactosaminuronic acid. Reaction R08706. No gene is listed for this step.
3. From the substrate of step 1: UDP-N-acetyl-alpha-D-glucosamine => UDP-N-acetyl-D-galactosamine. Reaction R00418. No gene is listed for this step.
4. UDP-N-acetyl-D-galactosamine => UDP-N-acetyl-D-galactosaminuronic acid. UDP-N-acetyl-D-galactosamine + 2 NAD+ + H2O <=> UDP-N-acetyl-D-galactosaminuronic acid + 2 NADH + 2 H+ (R06894, EC 1.1.1.-). Catalysed by UDP-N-acetyl-D-glucosamine/UDP-N-acetyl-D-galactosamine dehydrogenase: wbtE.

Further reactions
UDP-glucose => UDP-glucuronate. UDP-glucose + H2O + 2 NAD+ <=> UDP-glucuronate + 2 NADH + 2 H+ (R00286, EC 1.1.1.22). Catalysed by UDPglucose 6-dehydrogenase: ugd (bsdcttw_45170).
UDP-N-acetyl-alpha-D-glucosamine <=> UDP-N-acetyl-D-mannosamine (R00420, EC 5.1.3.14). Catalysed by UDP-N-acetylglucosamine 2-epimerase (non-hydrolysing): mnaA (bsdcttw_38540).
N-Acetyl-alpha-D-glucosamine 1-phosphate => UDP-N-acetyl-alpha-D-glucosamine. UTP + N-Acetyl-alpha-D-glucosamine 1-phosphate <=> Diphosphate + UDP-N-acetyl-alpha-D-glucosamine (R00416, EC 2.7.7.23). Catalysed by bifunctional UDP-N-acetylglucosamine pyrophosphorylase / glucosamine-1-phosphate N-acetyltransferase: bsdcttw_12730.

Other genes on the map
GalE (bsdcttw_24540): UDP-glucose 4-epimerase GalE [K01784; EC 5.1.3.2]
galE (bsdcttw_45680): UDP-glucose 4-epimerase [K01784; EC 5.1.3.2]
bsdcttw_33340: UDP-galactopyranose mutase [K01854; EC 5.4.99.9]

This pathway is O-Antigen nucleotide sugar biosynthesis - Anaerocolumna chitinilytica.
KEGG pathway acht00541
Class: Metabolism > Glycan biosynthesis and metabolism

Modules complete in this genome
dTDP-L-Rha biosynthesis, Glc-1P => dTDP-L-Rha (M00793)
UDP-L-FucNAc biosynthesis, UDP-GlcNAc => UDP-L-FucNAc (M00923)
